Viral life cycle - HIV-1 - Actinomadura sp. WMMB 499
KEGG pathway actw03250
Organism: Actinomadura sp. WMMB 499 (Prokaryotes > Bacteria > Actinomycetota > Actinomadura)
Genes are placed on KEGG's reference pathway by orthology. The organism may not use every step.
Class: Genetic Information Processing > Information processing in viruses

## Genes
  F7P10_20295: peptidylprolyl isomerase [K03767; EC 5.2.1.8]
